FAD biosynthesis in Alkaliphilus oremlandii OhILAs

Class: Cofactor biosynthesis. Proteins placed by automatic annotation (unreviewed entries).

Sub-pathway: FAD from FMN
Step 1 of 1: FAD synthase (EC 2.7.7.2); riboflavin kinase (EC 2.7.1.26). Genes: Clos_1532 (A8MFB2)
  FMN + ATP + H(+) = FAD + diphosphate [RHEA:17237]
  riboflavin + ATP = FMN + ADP + H(+) [RHEA:14357]
